A KEGG organism pathway
Organism: Cupriavidus necator N-1 (Prokaryotes > Bacteria > Betaproteobacteria > Cupriavidus)
Derived from the reference map by orthology, which does not show that the pathway is active here.

Reactions
  epsilon-Caprolactone => 6-Hydroxyhexanoic acid. epsilon-Caprolactone + H2O <=> 6-Hydroxyhexanoic acid (R03751, EC 3.1.1.17). Catalysed by gluconolactonase: gnl (CNE_2c03890).
  Adipyl-CoA => 5-Carboxy-2-pentenoyl-CoA. Adipyl-CoA + FAD <=> 5-Carboxy-2-pentenoyl-CoA + FADH2 (R06943, EC 1.3.99.-). Catalysed by acyl-CoA dehydrogenase: bcd1 (CNE_2c04370), mmgC9 (CNE_2c13300), bcd6 (CNE_2c24650).
  5-Carboxy-2-pentenoyl-CoA => (3S)-3-Hydroxyadipyl-CoA. 5-Carboxy-2-pentenoyl-CoA + H2O <=> (3S)-3-Hydroxyadipyl-CoA (R06942, EC 4.2.1.17). Catalysed by enoyl-CoA hydratase: fadB2 (CNE_1c32440); 3-hydroxyacyl-CoA dehydrogenase / enoyl-CoA hydratase / 3-hydroxybutyryl-CoA epimerase: fadJ2 (CNE_BB1p08610), fadJ3 (CNE_BB1p09250).
  (3S)-3-Hydroxyadipyl-CoA => 3-Oxoadipyl-CoA. (3S)-3-Hydroxyadipyl-CoA + NAD+ <=> 3-Oxoadipyl-CoA + NADH + H+ (R06941, EC 1.1.1.35). Catalysed by 3-hydroxyacyl-CoA dehydrogenase / enoyl-CoA hydratase / 3-hydroxybutyryl-CoA epimerase: fadJ2, fadJ3.
  Cyclohexyl isocyanide => N-Cyclohexylformamide. N-Cyclohexylformamide <=> Cyclohexyl isocyanide + H2O (R05771, EC 4.2.1.103). Catalysed by cyclohexyl-isocyanide hydratase: CNE_BB1p06340, CNE_BB1p06350, CNE_BB1p06390.

Name of this pathway: Caprolactam degradation - Cupriavidus necator N-1
KEGG pathway cnc00930
Class: Metabolism > Xenobiotics biodegradation and metabolism
